A KEGG organism pathway
Organism: Acidovorax facilis (Prokaryotes > Bacteria > Betaproteobacteria > Acidovorax)
The steps and any description are KEGG's general ones. This genome's genes are matched to them by orthology.
Only part of this genome's gene assignments is listed here.

Reactions
- Phenylpyruvate <=> L-Phenylalanine. L-Phenylalanine + 2-Oxoglutarate <=> Phenylpyruvate + L-Glutamate (R00694, EC 2.6.1.1). Catalysed by aspartate aminotransferase: ACN9MJ_18755.
- L-Phenylalanine => 2-Phenylacetamide. L-Phenylalanine + Oxygen <=> 2-Phenylacetamide + CO2 (R00698, EC 1.11.1.21). Catalysed by catalase-peroxidase: katG (ACN9MJ_11510).
- L-Phenylalanine => L-Tyrosine. Tetrahydrobiopterin + L-Phenylalanine + Oxygen <=> Dihydrobiopterin + L-Tyrosine + H2O (R01795, EC 1.14.16.1). Catalysed by phenylalanine-4-hydroxylase: phhA (ACN9MJ_03715).

The pathway described above: Phenylalanine metabolism - Acidovorax facilis
KEGG pathway afac00360
Class: Metabolism > Amino acid metabolism
